EMBL GEMs Kordia jejudonensis SSK3 3: Amino acids and related molecules
Organism: Kordia jejudonensis SSK3 3
10 reactions and 6 genes.
The model file names no subsystems; reactions are grouped by the subsystem or pathway that their identifiers have in BiGG, VMH, KEGG or MetaCyc, so a group may be only a fragment of its pathway.

reaction | equation | compartment | EC | gene rule | PMID
Dihydroxy acid dehydratase  2 3 dihydroxy 3 methylpentanoate | (R)-2,3-Dihydroxy-3-methylpentanoate -> H2O + R 2 Oxo 3 methylpentanoate | cytosol | - | - | -
Isoleucine dehydrogenase | H2O + L-Isoleucine + Nicotinamide adenine dinucleotide <-> H+ + Nicotinamide adenine dinucleotide - reduced + Ammonium + R 2 Oxo 3 methylpentanoate | cytosol | 1.4.1.20, 1.4.1.9 | WP_046755789.1 | -
Imidazole glycerol 3 phosphate synthase | L-Glutamine + 5-[(5-phospho-1-deoxyribulos-1-ylamino)methylideneamino]-1-(5-phosphoribosyl)imidazole-4-carboxamide -> 5-Amino-1-(5-Phospho-D-ribosyl)imidazole-4-carboxamide + D-erythro-1-(Imidazol-4-yl)glycerol 3-phosphate + L-Glutamate + 2 H+ | cytosol | 2.4.2.-, 4.1.3.-, 4.3.2. | WP_046756809.1 | -
Imidazolonepropionase | H2O + 4-Imidazolone-5-propanoate -> N-Formimidoyl-L-glutamate | cytosol | 3.5.2, 3.5.2.7 | WP_046758035.1 | -
Methylmalonate semialdehyde dehydrogenase  acylating | Coenzyme A + Nicotinamide adenine dinucleotide + S Methylmalonate semialdehyde -> CO2 + Nicotinamide adenine dinucleotide - reduced + Propanoyl-CoA | cytosol | - | - | -
Phosphoribosyl AMP cyclohydrolase | H+ + H2O + 1-(5-Phosphoribosyl)-AMP -> 1-(5-Phosphoribosyl)-5-[(5-phosphoribosylamino)methylideneamino]imidazole-4-carboxamide | cytosol | 3.5.4.19 | WP_046756827.1 | -
O succinylhomoserine lyase  methanethiol | O-Succinyl-L-homoserine + Methanethiol -> H+ + L-Methionine + Succinate | cytosol | 4.2.99.9 | - | -
L methionine S oxide reductase  H2O2 | Hydrogen peroxide + L-Methionine -> H2O + L Methionine S oxide | cytosol | - | WP_046757843.1 | -
L methionine S oxide reductase  trdrd | Reduced thioredoxin + L Methionine S oxide -> H2O + L-Methionine + Oxidized thioredoxin | cytosol | 1.8.4.13, 1.8.4.14 | WP_046757843.1 | -
Tryptophanase  L cysteine | L-Cysteine + H2O -> H+ + Hydrogen sulfide + Ammonium + Pyruvate | cytosol | 4.4.1.1, 4.4.1.28, 4.4.1.8 | WP_046754870.1 | -